S-adenosyl-L-methionine biosynthesis in Mesoflavibacter zeaxanthinifaciens subsp. sabulilitoris

Class: Amino-acid biosynthesis. Proteins placed by automatic annotation (unreviewed entries).

Sub-pathway: S-adenosyl-L-methionine from L-methionine
Step 1 of 1: methionine adenosyltransferase (EC 2.5.1.6). Genes: metK (C7H61_11905, A0A2T1N7S5)
  L-methionine + ATP + H2O = S-adenosyl-L-methionine + phosphate + diphosphate [RHEA:21080]
